Sulfur metabolism - Rippkaea orientalis PCC 8801
KEGG pathway cyp00920
Organism: Rippkaea orientalis PCC 8801 (Prokaryotes > Bacteria > Cyanobacteriota > Rippkaea)
Derived from the reference map by orthology, which does not show that the pathway is active here.
Class: Metabolism > Energy metabolism

Sulfur is an essential element for life and the metabolism of organic sulfur compounds plays an important role in the global sulfur cycle. Sulfur occurs in various oxidation states ranging from +6 in sulfate to -2 in sulfide (H2S). Sulfate reduction can occur in both an energy consuming assimilatory pathway and an energy producing dissimilatory pathway. The assimilatory pathway, which is found in a wide range of organisms, produces reduced sulfur compounds for the biosynthesis of S-containing amino acids and does not lead to direct excretion of sulfide. In the dissimilatory pathway, which is restricted to obligatory anaerobic bacterial and archaeal lineages, sulfate (or sulfur) is the terminal electron acceptor of the respiratory chain producing large quantities of inorganic sulfide. Both pathways start from the activation of sulfate by reaction with ATP to form adenylyl sulfate (APS). In the assimilatory pathway APS is converted to 3'-phosphoadenylyl sulfate (PAPS) and then reduced to sulfite, and sulfite is further reduced to sulfide by the assimilatory sulfite reductase. In the dissimilatory pathway APS is directly reduced to sulfite, and sulfite is further reduced to sulfide by the dissimilatory sulfite reductase. The capacity for oxidation of sulfur is quite widespread among bacteria and archaea, comprising phototrophs and chemolithoautotrophs. The SOX (sulfur-oxidation) system is a well-known sulfur oxidation pathway and is found in both photosynthetic and non-photosynthetic sulfur-oxidizing bacteria. Green sulfur bacteria and purple sulfur bacteria carry out anoxygenic photosynthesis with reduced sulfur compounds such as sulfide and elemental sulfur, as well as thiosulfate (in some species with the SOX system), as the electron donor for photoautotrophic growth. In some chemolithoautotrophic sulfur oxidizers (such as Thiobacillus denitrificans), it has been suggested that dissimilatory sulfur reduction enzymes operate in the reverse direction, forming a sulfur oxidation pathway from sulfite to APS and then to sulfate.

Assimilatory sulfate reduction, sulfate => H2S (module M00176, complete in this genome):
Step 1: Sulfate <=> Adenylyl sulfate. ATP + Sulfate <=> Diphosphate + Adenylyl sulfate (R00529, EC 2.7.7.4). Catalysed by sulfate adenylyltransferase: PCC8801_0556.
Step 2: Adenylyl sulfate => 3'-Phosphoadenylyl sulfate. ATP + Adenylyl sulfate <=> ADP + 3'-Phosphoadenylyl sulfate (R00509, EC 2.7.1.25). Catalysed by adenylylsulfate kinase: PCC8801_3998.
Step 3: 3'-Phosphoadenylyl sulfate => Sulfite. Thioredoxin + 3'-Phosphoadenylyl sulfate <=> Thioredoxin disulfide + Sulfite + Adenosine 3',5'-bisphosphate (R02021, EC 1.8.4.8). Catalysed by phosphoadenosine phosphosulfate reductase: PCC8801_0262.
Step 4: Sulfite <=> Hydrogen sulfide. Hydrogen sulfide + 6 Oxidized ferredoxin + 3 H2O <=> Sulfite + 6 Reduced ferredoxin + 6 H+ (R00859, EC 1.8.7.1). Catalysed by sulfite reductase (ferredoxin): PCC8801_1640.

Cysteine biosynthesis, serine => cysteine (module M00021, complete in this genome):
Step 1: L-Serine => O-Acetyl-L-serine. L-Serine + Acetyl-CoA <=> O-Acetyl-L-serine + CoA (R00586, EC 2.3.1.30). Catalysed by serine O-acetyltransferase: PCC8801_1135, PCC8801_1779, PCC8801_4294.
Step 2: O-Acetyl-L-serine + Hydrogen sulfide => L-Cysteine. O-Acetyl-L-serine + Hydrogen sulfide <=> L-Cysteine + Acetate (R00897, EC 2.5.1.47). Catalysed by cysteine synthase: PCC8801_0433, PCC8801_2094.

Further reactions:
- Sulfate <=> Adenylyl sulfate. ADP + Sulfate <=> Orthophosphate + Adenylyl sulfate (R00530, EC 2.7.7.5). Catalysed by sulfate adenylyltransferase (ADP) / ATP adenylyltransferase: PCC8801_4080.
- 3'-Phosphoadenylyl sulfate => Adenylyl sulfate. 3'-Phosphoadenylyl sulfate + H2O <=> Adenylyl sulfate + Orthophosphate (R00508, EC 3.1.3.7). Catalysed by 3'(2'), 5'-bisphosphate nucleotidase: PCC8801_2491, PCC8801_3674.
- Methanethiol => Dimethyl sulfide. S-Adenosyl-L-methionine + Methanethiol <=> S-Adenosyl-L-homocysteine + Dimethyl sulfide (R11546, EC 2.1.1.334). Catalysed by methanethiol S-methyltransferase: PCC8801_0005.
- Thiosulfate => Sulfite. Thiosulfate + Cyanide ion <=> Sulfite + Thiocyanate (R01931, EC 2.8.1.1). Catalysed by thiosulfate/3-mercaptopyruvate sulfurtransferase: PCC8801_1846, PCC8801_4279.

Other genes on the map:
- PCC8801_2750: sulfate ABC transporter, periplasmic sulfate-binding protein [K23163]
- PCC8801_2748: sulfate ABC transporter, inner membrane subunit CysT [K02046]
- PCC8801_2747: sulfate ABC transporter, inner membrane subunit CysW [K02047]
- PCC8801_2746: sulfate ABC transporter, ATPase subunit [K02045; EC 7.3.2.3]

Modules complete in this genome:
- Cysteine biosynthesis, serine => cysteine (M00021)
- Assimilatory sulfate reduction, sulfate => H2S (M00176)
